Pyruvate fermentation to lactate in Porcincola intestinalis

Class: Fermentation. Proteins placed by automatic annotation (unreviewed entries).

Sub-pathway: (S)-lactate from pyruvate
Step 1 of 1: L-lactate dehydrogenase (EC 1.1.1.27). Genes: ldh (FYJ35_07830, A0A6L5X6C4), ldh (FYJ35_08480, A0A6L5X6Q8)
  (S)-lactate + NAD(+) = pyruvate + NADH + H(+) [RHEA:23444]
